Pentose and glucuronate interconversion in Pedobacter paludis

Class: Carbohydrate metabolism. Proteins placed by automatic annotation (unreviewed entries).

Member: mannonate dehydratase (EC 4.2.1.8). Genes: uxuA (DF947_07175, A0A317F1M1), uxuA (DF947_03710, A0A317F6Q7)
  D-mannonate = 2-dehydro-3-deoxy-D-gluconate + H2O [RHEA:20097]
Member: glucuronate isomerase (EC 5.3.1.12). Genes: uxaC (DF947_04575, A0A317F4F4)
  aldehydo-D-galacturonate = keto-D-tagaturonate [RHEA:27702]
  D-glucuronate = D-fructuronate [RHEA:13049]
